Organism: Caloramator australicus RC3. Proteins placed by automatic annotation (unreviewed entries).

Sub-pathway: (R)-pantoate from 3-methyl-2-oxobutanoate
Step 1 of 2: 3-methyl-2-oxobutanoate hydroxymethyltransferase (EC 2.1.2.11). Genes: panB (CAAU_0952, I7J4U3)
  (6R)-5,10-methylene-5,6,7,8-tetrahydrofolate + 3-methyl-2-oxobutanoate + H2O = 2-dehydropantoate + (6S)-5,6,7,8-tetrahydrofolate [RHEA:11824]

Sub-pathway: beta-alanine from L-aspartate
Step 1 of 1: aspartate 1-decarboxylase (EC 4.1.1.11). Genes: panD (CAAU_0954, I7KTF9)
  L-aspartate + H(+) = beta-alanine + CO2 [RHEA:19497]

Sub-pathway: (R)-pantothenate from (R)-pantoate and beta-alanine
Step 1 of 1: pantoate--beta-alanine ligase (AMP-forming) (EC 6.3.2.1). Genes: panC (CAAU_0953, I7LIK3)
  (R)-pantoate + beta-alanine + ATP = (R)-pantothenate + AMP + diphosphate + H(+) [RHEA:10912]

Pathway: (R)-pantothenate biosynthesis (cofactor biosynthesis) in Caloramator australicus RC3.
